Arachidonic acid metabolism in Shewanella putrefaciens (strain CN-32 / ATCC BAA-453)
Subsystem of Path2Models BMID000000141280, a genome-scale metabolic model of Shewanella putrefaciens (strain CN-32 / ATCC BAA-453). It holds 4 reactions and 7 genes.
The model assigns no subsystems; reactions are grouped by the KEGG pathway of their KEGG reaction, so a group may be only a fragment of its pathway. Arrows are two-way because the pipeline did not curate directions.

1. Glutathione: 15-HPETE oxidoreductase (MNXR17089_i), EC 1.11.1.9
   15(S)-HPETE(1-) + 2 glutathione <-> glutathione disulfide(2-) + H2O + 15(S)-HETE(1-)  (intracellular)
   Genes: Sputcn32_1300 or Sputcn32_2684

2. Glutathione: 5-HPETE oxidoreductase (MNXR60350_i), EC 1.11.1.9
   2 glutathione + 5(S)-HPTE <-> glutathione disulfide(2-) + H2O + 5-hydroxy-6E,8Z,11Z,14Z-icosatetraenoate  (intracellular)
   Genes: Sputcn32_1300 or Sputcn32_2684

3. Phosphatidylcholine 2-acylhydrolase (MNXR48431_i), EC 3.1.1.4
   arachidonate + 1-acylglycerophosphocholine <-> a 1,2-diacyl-sn-glycero-3-phosphocholine + H2O  (intracellular)
   Genes: Sputcn32_3045

4. (5-Glutamyl)-peptide:amino-acid 5-glutamyltransferase (MNXR59551_i), EC 2.3.2.2
   H(+) + an L-amino acid + leukotriene C4 <-> 5-L-glutamyl amino acid + leukotriene D4  (intracellular)
   Genes: Sputcn32_1667 or Sputcn32_3224 or MetaCyc_GHAP_1711_MONOMER or MetaCyc_GHAP_3329_MONOMER